MapMan bin: Photosynthesis > photophosphorylation > chlororespiration > NADH dehydrogenase-like (NDH) complex > subcomplex B > component PnsB5/NDH18
Species: Helianthus annuus
Database: MapMan bin assignment (PLAZA 5.0)
Identifier: 1.1.8.1.3.5
Parent bin: Photosynthesis > photophosphorylation > chlororespiration > NADH dehydrogenase-like (NDH) complex > subcomplex B

Genes assigned to this bin (1):
- HanXRQChr03g0092521
